Gluconeogenesis in Candidatus Methanoplasma termitum MpT1

Genome GCF_000800805.1 (Thermoplasmatota); 2 of 6 orthologous groups present.

- PpsA, Phosphoenolpyruvate synthase/pyruvate phosphate dikinase (COG0574; EC 2.7.9.1;EC 2.7.9.2): Mpt1_RS03820 (WP_048112335.1, 769 aa)
- SuhB, Archaeal fructose-1,6-bisphosphatase (COG0483; EC 3.1.3.11): Mpt1_RS00640 (WP_202965149.1, 532 aa), Mpt1_RS05885 (WP_052399315.1, 279 aa)
Not found in this genome: PckA (COG1866), PckG (COG1274), Fbp (COG0158), FbpC (COG3855)
